Organism: Capsicum annuum
Source: MapMan bin assignment (PLAZA 5.0)

Genes assigned to this bin (1):
- CAN.G567.63

MapMan bin: Protein biosynthesis > translation initiation > Pre-Initiation Complex (PIC) module > eIF2 Met-tRNA binding factor activity > eIF2-alpha kinase regulator (GCN20)
Identifier: 17.4.1.2.7
Parent bin: Protein biosynthesis > translation initiation > Pre-Initiation Complex (PIC) module > eIF2 Met-tRNA binding factor activity
